ATR
Organism: Homo sapiens

Predicted complexes listed under this subunit:
- ATR, CD274 [hu.MAP2]
- CCNB2, ATR [Havugimana2012]
- PDGFRB, ATR, DEPDC1, CD274 [hu.MAP2]
- RAD1, HUS1, RAD17, ATR [CFinder, Compleat]
- PDGFRB, PDGFRA, ATR, DEPDC1, CD274 [hu.MAP2]
- TTI1, ZW10, KNTC1, VAC14, ATR, RINT1, GCN1, C19orf25 [hu.MAP]
- TTI1, ZW10, KNTC1, VAC14, ATR, RINT1, GCN1, XPO6, ZWILCH, C19orf25 [hu.MAP]
- TNPO2, TTI1, ZW10, VAC14, ATR, INTS3, THADA, VSIG2, XPO6, COG4, XPO7, TNPO3 [hu.MAP]
- CCDC154, GYPB, ESRRA, SPN, EIF2B2, OC90, EIF2B5, ATR, BZW1, PIP4P2, KCNN2, EIF2B3, TMEM167B, EIF2B4, EXOG, BZW2 [hu.MAP3]